L-methionine biosynthesis via salvage pathway in Siminovitchia acidinfaciens

Class: Amino-acid biosynthesis. Proteins placed by automatic annotation (unreviewed entries).

Sub-pathway: S-methyl-5-thio-alpha-D-ribose 1-phosphate from S-methyl-5'-thioadenosine (hydrolase route)
Step 1 of 2: adenosylhomocysteine nucleosidase (EC 3.2.2.9); methylthioadenosine nucleosidase (EC 3.2.2.16). Genes: mtnN (D4T97_013585, A0A429XYS4)
  S-methyl-5'-thioadenosine + H2O = 5-(methylsulfanyl)-D-ribose + adenine [RHEA:13617]
  5'-deoxyadenosine + H2O = 5-deoxy-D-ribose + adenine [RHEA:29859]
  S-adenosyl-L-homocysteine + H2O = S-(5-deoxy-D-ribos-5-yl)-L-homocysteine + adenine [RHEA:17805]
